5-methoxycarbonylmethyl-2-thiouridine-tRNA biosynthesis in Anopheles aquasalis

Class: tRNA modification. Proteins placed by automatic annotation (unreviewed entries).

Other members. Genes: T1DGX9, T1DH84, T1DLN8, T1E9C0
